A KEGG organism pathway
Organism: Pectobacterium carotovorum subsp. carotovorum PCC21 (Prokaryotes > Bacteria > Enterobacteria > Pectobacterium)
Projected from a reference pathway through KEGG orthologs, so not all of it need apply to this organism.

[Reaction sequence 1]
Step 1: 3-Phospho-D-glycerate => 3-Phosphonooxypyruvate. 3-Phospho-D-glycerate + NAD+ <=> 3-Phosphonooxypyruvate + NADH + H+ (R01513, EC 1.1.1.95). Catalysed by D-3-phosphoglycerate dehydrogenase / 2-oxoglutarate reductase: PCC21_027870, PCC21_036790.
Step 2: 3-Phosphonooxypyruvate => O-Phospho-L-serine. O-Phospho-L-serine + 2-Oxoglutarate <=> 3-Phosphonooxypyruvate + L-Glutamate (R04173, EC 2.6.1.52). Catalysed by phosphoserine aminotransferase: PCC21_017390.
Step 3: O-Phospho-L-serine => L-Serine. O-Phospho-L-serine + H2O <=> L-Serine + Orthophosphate (R00582, EC 3.1.3.3). Catalysed by phosphoserine phosphatase: PCC21_004810.

[Reaction sequence 2 (genes listed for only part of it)]
Step 1: Glycine => L-Serine. 5,10-Methylenetetrahydrofolate + Glycine + H2O <=> Tetrahydrofolate + L-Serine (R00945, EC 2.1.2.1). Catalysed by glycine hydroxymethyltransferase: PCC21_038260, PCC21_030820.
Step 2: L-Serine => Hydroxypyruvate. Reaction R00588. No gene is listed for this step.
Step 3: Hydroxypyruvate => D-Glycerate. D-Glycerate + NAD+ <=> Hydroxypyruvate + NADH + H+ (R01388, EC 1.1.1.29). Catalysed by glycerate dehydrogenase: PCC21_016650.
Step 4: D-Glycerate => 2-Phospho-D-glycerate. Reaction R08572. No gene is listed for this step.
Step 5: 2-Phospho-D-glycerate <=> Phosphoenolpyruvate. 2-Phospho-D-glycerate <=> Phosphoenolpyruvate + H2O (R00658, EC 4.2.1.11). Catalysed by enolase 1/2/3: PCC21_033900.
Step 6: Phosphoenolpyruvate => Oxaloacetate. Orthophosphate + Oxaloacetate <=> H2O + Phosphoenolpyruvate + CO2 (R00345, EC 4.1.1.31). Catalysed by phosphoenolpyruvate carboxylase: PCC21_001730.
Step 7: Oxaloacetate => (S)-Malate. (S)-Malate + NAD+ <=> Oxaloacetate + NADH + H+ (R00342, EC 1.1.1.37). Catalysed by malate dehydrogenase: PCC21_005780.
Step 8: (S)-Malate => L-Malyl-CoA. Reaction R01256. No gene is listed for this step.
Step 9: L-Malyl-CoA => Glyoxylate. Reaction R00473. No gene is listed for this step.
Step 10: Glyoxylate => Glycine. Reaction R00588. No gene is listed for this step.

[Reaction sequence 3 (genes listed for only part of it)]
Step 1: Formaldehyde => Glycerone. Reaction R01440. No gene is listed for this step.
Step 2: Glycerone => Glycerone phosphate. Reaction R01011. No gene is listed for this step.
Step 3: Glycerone phosphate <=> D-Fructose 1,6-bisphosphate. D-Fructose 1,6-bisphosphate <=> Glycerone phosphate + D-Glyceraldehyde 3-phosphate (R01068, EC 4.1.2.13). Catalysed by fructose-bisphosphate aldolase, class II: PCC21_003370, PCC21_003380, PCC21_036860.
Step 4: D-Fructose 1,6-bisphosphate => D-Fructose 6-phosphate. D-Fructose 1,6-bisphosphate + H2O <=> D-Fructose 6-phosphate + Orthophosphate (R00762, EC 3.1.3.11). Catalysed by fructose-1,6-bisphosphatase II: PCC21_040520; fructose-1,6-bisphosphatase I: PCC21_037010.

[Further reactions]
* Acetate <=> Acetyl phosphate. ATP + Acetate <=> ADP + Acetyl phosphate (R00315, EC 2.7.2.1). Catalysed by acetate kinase: PCC21_028480.
* Acetyl phosphate <=> Acetyl-CoA. Acetyl-CoA + Orthophosphate <=> CoA + Acetyl phosphate (R00230, EC 2.3.1.8). Catalysed by phosphate acetyltransferase: PCC21_028490.
* Acetate <=> Acetyl-CoA. ATP + Acetate + CoA <=> AMP + Diphosphate + Acetyl-CoA (R00235, EC 6.2.1.1). Catalysed by acetyl-CoA synthetase: PCC21_007190.
* (2R)-3-Sulfolactate => 3-Sulfopyruvate. (2R)-3-Sulfolactate + NAD+ <=> 3-Sulfopyruvate + NADH + H+ (R07136, EC 1.1.1.37). Catalysed by malate dehydrogenase: PCC21_005780.
* D-Fructose 6-phosphate => D-Fructose 1,6-bisphosphate. ATP + D-Fructose 6-phosphate <=> ADP + D-Fructose 1,6-bisphosphate (R00756, EC 2.7.1.11). Catalysed by 6-phosphofructokinase 1: PCC21_020170, PCC21_040690.
* L-Serine => 5,10-Methylenetetrahydromethanopterin. L-Serine + 5,6,7,8-Tetrahydromethanopterin <=> 5,10-Methylenetetrahydromethanopterin + Glycine + H2O (R09099, EC 2.1.2.1). Catalysed by glycine hydroxymethyltransferase: PCC21_038260, PCC21_030820.
* 2-Phospho-D-glycerate <=> 3-Phospho-D-glycerate (R01518, EC 5.4.2.11). Catalysed by 2,3-bisphosphoglycerate-dependent phosphoglycerate mutase: PCC21_012910; 2,3-bisphosphoglycerate-dependent phosphoglycerate mutase: PCC21_036700.
* CO2 => Formate. CO2 + Hydrogen <=> Formate (R12754, EC 1.17.98.5). Catalysed by formate dehydrogenase (hydrogenase) / hydrogen-dependent carbon dioxide reductase: PCC21_014090.
* Pyruvate => Phosphoenolpyruvate. ATP + Pyruvate + H2O <=> AMP + Phosphoenolpyruvate + Orthophosphate (R00199, EC 2.7.9.2). Catalysed by pyruvate, water dikinase: PCC21_025650.
* S-(Hydroxymethyl)glutathione => S-Formylglutathione. S-(Hydroxymethyl)glutathione + NAD+ <=> S-Formylglutathione + NADH + H+ (R06983, EC 1.1.1.284). Catalysed by S-(hydroxymethyl)glutathione dehydrogenase / alcohol dehydrogenase: PCC21_016730.
* S-Formylglutathione => Formate. S-Formylglutathione + H2O <=> Formate + Glutathione (R00527, EC 3.1.2.12). Catalysed by S-formylglutathione hydrolase: PCC21_016720.

[Compounds on the reference map, across all species]
CO2; Pyruvate; Acetyl-CoA; Acetate; Oxaloacetate; Glycine; Glyoxylate; Formate; L-Serine; Formaldehyde; Phosphoenolpyruvate; L-Tyrosine; D-Fructose 6-phosphate; Tetrahydrofolate; Glycerone phosphate; D-Glyceraldehyde 3-phosphate; Methanol; 5,10-Methylenetetrahydrofolate; (S)-Malate; Hydroxypyruvate; Glycerone; 3-Phospho-D-glycerate; D-Ribulose 5-phosphate; Methylamine; Acetyl phosphate; D-Xylulose 5-phosphate; CO; D-Glycerate; 2-Oxoadipate; D-Fructose 1,6-bisphosphate; Tyramine; Dimethylamine; Trimethylamine; Sulfoacetaldehyde; 2-Phospho-D-glycerate; Methanofuran; Coenzyme F420; Formylmethanofuran; O-Phospho-L-serine; S-Formylglutathione; N-Methyl-L-glutamate; Reduced coenzyme F420; Trimethylamine N-oxide; 5,6,7,8-Tetrahydromethanopterin; 5-Formyl-5,6,7,8-tetrahydromethanopterin; Methane; 3-Phosphonooxypyruvate; Coenzyme M; 2-(Methylthio)ethanesulfonate; 5,10-Methenyltetrahydromethanopterin; L-Malyl-CoA; 5,10-Methylenetetrahydromethanopterin; 5-Methyl-5,6,7,8-tetrahydromethanopterin; Coenzyme B; 5-Amino-6-(1-D-ribitylamino)uracil; Coenzyme M 7-mercaptoheptanoylthreonine-phosphate heterodisulfide; 3-Sulfopyruvate; D-arabino-Hex-3-ulose 6-phosphate; (2R)-O-Phospho-3-sulfolactate; (2R)-3-Sulfolactate; S-(Hydroxymethyl)glutathione; (R)-(Homo)2-citrate; 2-Oxopimelate; 2-Oxosuberate; 7-Oxoheptanoic acid; 7-Mercaptoheptanoic acid; 7-Mercaptoheptanoylthreonine; (-)-threo-Iso(homo)2-citrate; (R)-(Homo)3-citrate; (-)-threo-Iso(homo)3-citrate; 5-Methyl-H4SPT; Tetrahydrosarcinapterin; Coenzyme F420-3; Coenzyme F420-1; Coenzyme F420-0; 7,8-Didemethyl-8-hydroxy-5-deazariboflavin; (2S)-Lactyl-2-diphospho-5'-guanosine; (2S)-2-Phospholactate; cis-(Homo)2-aconitate; cis-(Homo)3-aconitate; gamma-Glutamyltyramine; (5-Formylfuran-3-yl)methyl phosphate; [5-(Aminomethyl)furan-3-yl]methyl phosphate; [5-(Aminomethyl)furan-3-yl]methyl diphosphate; (4-{4-[2-(gamma-L-Glutamylamino)ethyl]phenoxymethyl}furan-2-yl)methanamine; 5-Amino-5-(4-hydroxybenzyl)-6-(D-ribitylimino)-5,6-dihydrouracil; Dehydro coenzyme F420-0; Enolpyruvoyl-2-diphospho-5'-guanosine

The pathway described above: Methane metabolism - Pectobacterium carotovorum subsp. carotovorum PCC21
KEGG pathway pcc00680
Class: Metabolism > Energy metabolism

Methane is metabolized principally by methanotrophs and methanogens in the global carbon cycle. Methanotrophs consume methane as the only source of carbon, while methanogens produce methane as a metabolic byproduct. Methylotrophs, which are microorganisms that can obtain energy for growth by oxidizing one-carbon compounds, such as methanol and methane, are situated between methanotrophs and methanogens. Methanogens can obtain energy for growth by converting a limited number of substrates to methane under anaerobic conditions. Three types of methanogenic pathways are known: CO2 to methane, methanol to methane, and acetate to methane. Methanogens use 2-mercaptoethanesulfonate (CoM; coenzyme M) as the terminal methyl carrier in methanogenesis and have four enzymes for CoM biosynthesis. Coenzyme B-Coenzyme M heterodisulfide reductase (Hdr), requiring for the final reaction steps of methanogenic pathway, is divided into two types: cytoplasmic HdrABC in most methanogens and membrane-bound HdrED in Methanosarcina species. In methanotrophs and methyltrophs methane is oxidized to form formaldehyde, which is at the diverging point for further oxidation to CO2 for energy source and assimilation for biosynthesis. There are three pathways that convert formaldehyde to C2 or C3 compounds: serine pathway, ribulose monophosphate pathway, and xylulose monophosphate pathway. The first two pathways are found in prokaryotes and the third is found in yeast. As a special case of methylotrophs, various amines can be used as carbon sources in trimethylamine metabolism.

[Modules complete in this genome]
* Serine biosynthesis, glycerate-3P => serine (M00020)

[Related pathways]
* Glycolysis / Gluconeogenesis; Pentose phosphate pathway; Glycine, serine and threonine metabolism; Lysine biosynthesis; Glyoxylate and dicarboxylate metabolism; Other carbon fixation pathways; Riboflavin metabolism; Folate biosynthesis; Nitrogen metabolism; Sulfur metabolism
